Pathway: Pyruvate metabolism - Qingshengfaniella alkalisoli
KEGG pathway lit00620
Organism: Qingshengfaniella alkalisoli (Prokaryotes > Bacteria > Alphaproteobacteria > Qingshengfaniella)
The steps and any description are KEGG's general ones. This genome's genes are matched to them by orthology.
Only part of this genome's gene assignments is listed here.
Class: Metabolism > Carbohydrate metabolism

[Pyruvate oxidation, pyruvate => acetyl-CoA (module M00307, complete in this genome)]
1. Pyruvate + Thiamin diphosphate => 2-(alpha-Hydroxyethyl)thiamine diphosphate. Pyruvate + Thiamin diphosphate <=> 2-(alpha-Hydroxyethyl)thiamine diphosphate + CO2 (R00014, EC 1.2.4.1). Catalysed by pyruvate dehydrogenase E1 component: aceE (FPZ52_14730).
2. 2-(alpha-Hydroxyethyl)thiamine diphosphate + Enzyme N6-(lipoyl)lysine <=> [Dihydrolipoyllysine-residue acetyltransferase] S-acetyldihydrolipoyllysine + Thiamin diphosphate (R03270, EC 1.2.4.1). Catalysed by pyruvate dehydrogenase E1 component: aceE.
3. [Dihydrolipoyllysine-residue acetyltransferase] S-acetyldihydrolipoyllysine <=> Acetyl-CoA + Enzyme N6-(dihydrolipoyl)lysine. Acetyl-CoA + Enzyme N6-(dihydrolipoyl)lysine <=> CoA + [Dihydrolipoyllysine-residue acetyltransferase] S-acetyldihydrolipoyllysine (R02569, EC 2.3.1.12). Catalysed by pyruvate dehydrogenase E2 component (dihydrolipoyllysine-residue acetyltransferase): aceF (FPZ52_14725).
- Alternative to steps 1-3: Pyruvate => Acetyl-CoA. Pyruvate + CoA + NAD+ <=> Acetyl-CoA + CO2 + NADH + H+ (R00209, EC 1.2.1.104). Catalysed by pyruvate dehydrogenase E1 component: aceE; dihydrolipoyl dehydrogenase: FPZ52_01305, lpdA (FPZ52_14720); pyruvate dehydrogenase E2 component (dihydrolipoyllysine-residue acetyltransferase): aceF.
4. Enzyme N6-(dihydrolipoyl)lysine <=> Enzyme N6-(lipoyl)lysine. Enzyme N6-(dihydrolipoyl)lysine + NAD+ <=> Enzyme N6-(lipoyl)lysine + NADH + H+ (R07618, EC 1.8.1.4). Catalysed by dihydrolipoyl dehydrogenase: FPZ52_01305, lpdA.

[Further reactions]
- (S)-Malate <=> Pyruvate + CO2. (S)-Malate + NADP+ <=> Pyruvate + CO2 + NADPH + H+ (R00216, EC 1.1.1.40). Catalysed by malate dehydrogenase (oxaloacetate-decarboxylating)(NADP+): FPZ52_02130, FPZ52_10465.
- Oxaloacetate <=> (S)-Malate. (S)-Malate + NAD+ <=> Oxaloacetate + NADH + H+ (R00342, EC 1.1.1.37). Catalysed by malate dehydrogenase: mdh (FPZ52_01345).
- Phosphoenolpyruvate => Pyruvate. ATP + Pyruvate <=> ADP + Phosphoenolpyruvate (R00200, EC 2.7.1.40). Catalysed by pyruvate kinase: pyk (FPZ52_02540).
- Acetate <=> Acetyl adenylate. ATP + Acetate <=> Diphosphate + Acetyl adenylate (R00316, EC 6.2.1.1). Catalysed by acetyl-CoA synthetase: acs (FPZ52_02025), FPZ52_07495.
- Acetyl adenylate <=> Acetyl-CoA. Acetyl adenylate + CoA <=> AMP + Acetyl-CoA (R00236, EC 6.2.1.1). Catalysed by acetyl-CoA synthetase: acs, FPZ52_07495.
- Acetyl-CoA => Acetoacetyl-CoA. 2 Acetyl-CoA <=> CoA + Acetoacetyl-CoA (R00238, EC 2.3.1.9). Catalysed by acetyl-CoA C-acetyltransferase: FPZ52_02185, FPZ52_02445, FPZ52_08390, FPZ52_15550.
- Pyruvate => Oxaloacetate. ATP + Pyruvate + HCO3- <=> ADP + Orthophosphate + Oxaloacetate (R00344, EC 6.4.1.1). Catalysed by pyruvate carboxylase: FPZ52_03030.
- Acetyl-CoA => Malonyl-CoA. ATP + Acetyl-CoA + HCO3- <=> ADP + Orthophosphate + Malonyl-CoA (R00742, EC 6.4.1.2). Catalysed by acetyl-CoA carboxylase, biotin carboxylase subunit: accC (FPZ52_02000); acetyl-CoA carboxylase carboxyl transferase subunit alpha: FPZ52_06020; acetyl-CoA carboxylase carboxyl transferase subunit beta: FPZ52_10035; acetyl-CoA carboxylase biotin carboxyl carrier protein: accB (FPZ52_02005).
- Acetyl-CoA => alpha-Isopropylmalate. alpha-Isopropylmalate + CoA <=> Acetyl-CoA + 3-Methyl-2-oxobutanoic acid + H2O (R01213, EC 2.3.3.13). Catalysed by 2-isopropylmalate synthase: FPZ52_03510, FPZ52_08220.
- Oxaloacetate <=> Phosphoenolpyruvate. ATP + Oxaloacetate <=> ADP + Phosphoenolpyruvate + CO2 (R00341, EC 4.1.1.49). Catalysed by phosphoenolpyruvate carboxykinase (ATP): FPZ52_00630.
- Phosphoenolpyruvate => Pyruvate. Nucleoside triphosphate + Pyruvate <=> NDP + Phosphoenolpyruvate (R02320, EC 2.7.1.40). Catalysed by pyruvate kinase: pyk.
- (S)-Malate <=> Fumarate. (S)-Malate <=> Fumarate + H2O (R01082, EC 4.2.1.2). Catalysed by fumarate hydratase, class II: fumC (FPZ52_05700).
- Acetaldehyde <=> Acetate. Acetaldehyde + NAD+ + H2O <=> Acetate + NADH + H+ (R00710, EC 1.2.1.3). Catalysed by aldehyde dehydrogenase (NAD+): FPZ52_17630, FPZ52_17950, FPZ52_18625.
- Ethanol <=> Acetaldehyde. Ethanol + NAD+ <=> Acetaldehyde + NADH + H+ (R00754, EC 1.1.1.1). Catalysed by S-(hydroxymethyl)glutathione dehydrogenase / alcohol dehydrogenase: FPZ52_09195.
- (R)-S-Lactoylglutathione => (R)-Lactate. (R)-S-Lactoylglutathione + H2O <=> Glutathione + (R)-Lactate (R01736, EC 3.1.2.6). Catalysed by hydroxyacylglutathione hydrolase: gloB (FPZ52_01550).
- (R)-Lactaldehyde <=> Methylglyoxal. (R)-Lactaldehyde + NAD+ <=> Methylglyoxal + NADH + H+ (R02527, EC 1.1.1.79). Catalysed by glyoxylate/hydroxypyruvate reductase: FPZ52_05230.
- (R)-S-Lactoylglutathione <=> Methylglyoxal. (R)-S-Lactoylglutathione <=> Glutathione + Methylglyoxal (R02530, EC 4.4.1.5). Catalysed by lactoylglutathione lyase: FPZ52_02245.

[Modules complete in this genome]
- Pyruvate oxidation, pyruvate => acetyl-CoA (M00307)
